A KEGG organism pathway
Organism: Thermochromatium tepidum (Prokaryotes > Bacteria > other Gammaproteobacteria > Thermochromatium)
The steps and any description are KEGG's general ones. This genome's genes are matched to them by orthology.

[Reactions]
- Succinate + Quinone => Fumarate + Hydroquinone. Quinone + Succinate <=> Hydroquinone + Fumarate (R02164, EC 1.3.5.1). Catalysed by succinate dehydrogenase flavoprotein subunit: sdhA (E6P07_05790); succinate dehydrogenase iron-sulfur subunit: sdhB (E6P07_08665); succinate dehydrogenase cytochrome b subunit: sdhC (E6P07_05780); succinate dehydrogenase membrane anchor subunit: sdhD (E6P07_05785).
- Ubiquinone + NADH + H+ => Ubiquinol + NAD+. Ubiquinone + NADH + H+ + 4 H+ <=> Ubiquinol + NAD+ + 4 H+ (R11945, EC 7.1.1.2). Catalysed by NADH-quinone oxidoreductase subunit A: E6P07_04225; NADH-quinone oxidoreductase subunit B: E6P07_04230; NADH-quinone oxidoreductase subunit C: E6P07_04235; NADH-quinone oxidoreductase subunit D: E6P07_04240; NADH-quinone oxidoreductase subunit E: nuoE (E6P07_04245); NADH-quinone oxidoreductase subunit F: nuoF (E6P07_04250); NADH-quinone oxidoreductase subunit G: E6P07_04255; NADH-quinone oxidoreductase subunit H: nuoH (E6P07_04260); NADH-quinone oxidoreductase subunit I: nuoI (E6P07_04265); NADH-quinone oxidoreductase subunit J: E6P07_04270; NADH-quinone oxidoreductase subunit K: nuoK (E6P07_04275); NADH-quinone oxidoreductase subunit L: nuoL (E6P07_04280); NADH-quinone oxidoreductase subunit M: E6P07_04285; NADH-quinone oxidoreductase subunit N: nuoN (E6P07_04290); bidirectional [NiFe] hydrogenase diaphorase subunit: hoxE (E6P07_08975); bidirectional [NiFe] hydrogenase diaphorase subunit: nuoF (E6P07_08980); bidirectional [NiFe] hydrogenase diaphorase subunit: hoxU (E6P07_08985).

[Other genes on the map]
- petA (E6P07_09770): ubiquinol-cytochrome c reductase iron-sulfur subunit [K00411; EC 7.1.1.8]
- E6P07_09765: cytochrome b [K00412]
- E6P07_09760: cytochrome c1 [K00413]
- ccoN (E6P07_11665): cytochrome-c oxidase, cbb3-type subunit I [K00404; EC 7.1.1.9]
- ccoO (E6P07_11660): cytochrome-c oxidase, cbb3-type subunit II [K00405]
- E6P07_11655: CcoQ/FixQ family Cbb3-type cytochrome c oxidase assembly chaperone [K00407]
- ccoP (E6P07_11650): cytochrome-c oxidase, cbb3-type subunit III [K00406]
- E6P07_05030: cytochrome bd-I ubiquinol oxidase subunit CydA [K00425; EC 7.1.1.7]
- cydB (E6P07_05025): cytochrome d ubiquinol oxidase subunit II [K00426; EC 7.1.1.7]
- cydX (E6P07_05020): cytochrome bd-I oxidase subunit CydX [K00424; EC 7.1.1.7]
- E6P07_12245: F0F1 ATP synthase subunit alpha [K02111; EC 7.1.2.2, 7.2.2.1]
- atpD (E6P07_12235): F0F1 ATP synthase subunit beta [K02112; EC 7.1.2.2, 7.2.2.1]
- atpG (E6P07_12240): F0F1 ATP synthase subunit gamma [K02115]
- E6P07_12250: F0F1 ATP synthase subunit delta [K02113]
- E6P07_12230: F0F1 ATP synthase subunit epsilon [K02114]
- atpB (E6P07_12265): F0F1 ATP synthase subunit A [K02108]
- E6P07_12255: F0F1 ATP synthase subunit B [K02109]
- atpE (E6P07_12260): F0F1 ATP synthase subunit C [K02110]
- E6P07_05520: V-type ATP synthase subunit A [K02117; EC 7.1.2.2, 7.2.2.1]
- E6P07_05500: V-type ATP synthase subunit B [K02118]
- E6P07_05545: ATPase [K02119]
- E6P07_05490: V-type ATP synthase subunit D [K02120]
- E6P07_05525: ATPase [K02121]
- E6P07_05540: ATPase [K02123]
- E6P07_05535: ATPase [K02124]
- E6P07_11075: inorganic diphosphatase [K01507; EC 3.6.1.1]
- ppk1 (E6P07_02285): polyphosphate kinase 1 [K00937; EC 2.7.4.1]

This pathway is Oxidative phosphorylation - Thermochromatium tepidum.
KEGG pathway ttp00190
Class: Metabolism > Energy metabolism

[Modules complete in this genome]
- Cytochrome c oxidase, cbb3-type (M00156)
- Cytochrome bd ubiquinol oxidase (M00153)
- NADH:quinone oxidoreductase, prokaryotes (M00144)
- Succinate dehydrogenase, prokaryotes (M00149)
- Cytochrome bc1 complex respiratory unit (M00151)
- F-type ATPase, prokaryotes and chloroplasts (M00157)
